AMP biosynthesis via de novo pathway in Idiomarina aquatica

Class: Purine metabolism. Proteins placed by automatic annotation (unreviewed entries).

Sub-pathway: AMP from IMP
Step 1 of 2: adenylosuccinate synthase (EC 6.3.4.4). Genes: purA (DEU29_12428, A0A4R6NYJ0)
  IMP + L-aspartate + GTP = N(6)-(1,2-dicarboxyethyl)-AMP + GDP + phosphate + 2 H(+) [RHEA:15753]
Step 2 of 2: adenylosuccinate lyase (EC 4.3.2.2). Genes: DEU29_101276 (A0A4R6PQT9)
  N(6)-(1,2-dicarboxyethyl)-AMP = fumarate + AMP [RHEA:16853]
  (2S)-2-[5-amino-1-(5-phospho-beta-D-ribosyl)imidazole-4-carboxamido]succinate = 5-amino-1-(5-phospho-beta-D-ribosyl)imidazole-4-carboxamide + fumarate [RHEA:23920]
